GDP-alpha-D-mannose biosynthesis in Fusarium kuroshium

Class: Nucleotide-sugar biosynthesis. Proteins placed by automatic annotation (unreviewed entries).

Sub-pathway: alpha-D-mannose 1-phosphate from D-fructose 6-phosphate
Step 1 of 2: mannose-6-phosphate isomerase (EC 5.3.1.8). Genes: CDV36_007710 (A0A3M2S552), CDV36_004055 (A0A3M2SFD2)
  D-mannose 6-phosphate = D-fructose 6-phosphate [RHEA:12356]
Step 2 of 2: phosphomannomutase (EC 5.4.2.8). Genes: CDV36_005734 (A0A3M2SBI3)
  alpha-D-mannose 1-phosphate = D-mannose 6-phosphate [RHEA:11140]

Sub-pathway: GDP-alpha-D-mannose from alpha-D-mannose 1-phosphate (GTP route)
Step 1 of 1: mannose-1-phosphate guanylyltransferase (EC 2.7.7.13). Genes: CDV36_012416 (A0A3M2RRQ1)
  alpha-D-mannose 1-phosphate + GTP + H(+) = GDP-alpha-D-mannose + diphosphate [RHEA:15229]
